Methylococcaceae bacterium MI19235

Carbohydrate-active enzymes of this genome, by CAZy family (locus or protein name [GenBank protein]).
Taxonomy ID: 3417967
Lineage: cellular organisms; Bacteria; Pseudomonadati; Pseudomonadota; Gammaproteobacteria; Methylococcales; Methylococcaceae; unclassified Methylococcaceae
Glycoside Hydrolases (GH) in 30 proteins; GlycosylTransferases (GT) in 60 proteins; Polysaccharide Lyases (PL) in 1 proteins; Carbohydrate Esterases (CE) in 4 proteins; Carbohydrate-Binding Modules (CBM) in 4 proteins

GH3
  AMMI19_31630 (NagZ) [BGG53373.1]
GH13
  AMMI19_30570 [BGG53267.1]
GH17
  AMMI19_03480 [BGG50558.1]
GH17+GT2
  AMMI19_05790 (NdvB) [BGG50789.1]
GH19
  AMMI19_26340 [BGG52844.1]
  AMMI19_28570 [BGG53067.1]
  AMMI19_15410 [BGG51751.1]
  AMMI19_22200 (fragment) [BGG52430.1]
  AMMI19_26730 [BGG52883.1]
GH23
  AMMI19_11660 [BGG51376.1]
  AMMI19_24810 [BGG52691.1]
  AMMI19_34200 (MltF) [BGG53630.1]
  AMMI19_29930 [BGG53203.1]
  AMMI19_28880 [BGG53098.1]
  AMMI19_36790 [BGG53889.1]
GH23+CBM50
  AMMI19_25960 [BGG52806.1]
GH57
  AMMI19_22620 [BGG52472.1]
GH77
  AMMI19_22630 (MalQ) [BGG52473.1]
GH102
  AMMI19_13690 [BGG51579.1]
GH103
  AMMI19_20960 (MltB) [BGG52306.1]
GH114
  AMMI19_12150 [BGG51425.1]
  AMMI19_12320 [BGG51442.1]
GH135
  AMMI19_29070 [BGG53117.1]
GH148
  AMMI19_29130 [BGG53123.1]
GH166+CE21
  AMMI19_27420 (fragment) [BGG52952.1]
GHnc
  AMMI19_21750 [BGG52385.1]
GT1
  AMMI19_12640 [BGG51474.1]
  AMMI19_14020 [BGG51612.1]
  AMMI19_13370 [BGG51547.1]
GT2
  AMMI19_24310 [BGG52641.1]
  AMMI19_33410 [BGG53551.1]
  AMMI19_03790 [BGG50589.1]
  AMMI19_01770 [BGG50387.1]
  AMMI19_33470 [BGG53557.1]
  AMMI19_02050 [BGG50415.1]
  AMMI19_22770 [BGG52487.1]
  AMMI19_08670 [BGG51077.1]
  AMMI19_01970 [BGG50407.1]
  AMMI19_22020 [BGG52412.1]
  AMMI19_01930 [BGG50403.1]
  AMMI19_33390 [BGG53549.1]
  AMMI19_01940 [BGG50404.1]
  AMMI19_33430 [BGG53553.1]
  AMMI19_22760 [BGG52486.1]
  AMMI19_24300 [BGG52640.1]
  AMMI19_19310 [BGG52141.1]
  AMMI19_24410 [BGG52651.1]
  AMMI19_33400 [BGG53550.1]
GT4
  AMMI19_18140 [BGG52024.1]
  AMMI19_24420 [BGG52652.1]
  AMMI19_29120 [BGG53122.1]
  AMMI19_27440 (PelF) [BGG52954.1]
  AMMI19_13500 [BGG51560.1]
  AMMI19_33370 [BGG53547.1]
  AMMI19_04750 [BGG50685.1]
  AMMI19_18120 [BGG52022.1]
  AMMI19_11690 [BGG51379.1]
  AMMI19_01950 [BGG50405.1]
  AMMI19_29110 [BGG53121.1]
  AMMI19_24330 [BGG52643.1]
  AMMI19_24340 [BGG52644.1]
GT5
  AMMI19_22590 (GlgA) [BGG52469.1]
GT9
  AMMI19_11760 (WaaC) [BGG51386.1]
  AMMI19_16960 (WaaF) (fragment) [BGG51906.1]
  AMMI19_08630 [BGG51073.1]
GT11
  AMMI19_33440 [BGG53554.1]
GT19
  AMMI19_01250 (LpxB) (fragment) [BGG50335.1]
GT26
  AMMI19_24280 [BGG52638.1]
GT28
  AMMI19_07990 (MurG) [BGG51009.1]
GT30
  AMMI19_16130 (WaaA) [BGG51823.1]
GT35
  AMMI19_07510 [BGG50961.1]
  AMMI19_16720 [BGG51882.1]
  AMMI19_18530 [BGG52063.1]
GT41
  AMMI19_29380 [BGG53148.1]
  AMMI19_36350 [BGG53845.1]
  AMMI19_25600 [BGG52770.1]
GT41+GT41+GT41+GT41+GT41+GT41
  AMMI19_17840 [BGG51994.1]
GT51
  AMMI19_34680 (MrcB) [BGG53678.1]
  AMMI19_22140 [BGG52424.1]
  AMMI19_20080 (PbpC) [BGG52218.1]
GT84+GH189+GH94
  AMMI19_32000 [BGG53410.1]
GT119
  AMMI19_08000 (FtsW) [BGG51010.1]
  AMMI19_31740 (RodA) [BGG53384.1]
GTnc
  AMMI19_33420 [BGG53552.1]
  AMMI19_24360 [BGG52646.1]
PLnc
  AMMI19_35280 [BGG53738.1]
CE4
  AMMI19_33620 [BGG53572.1]
  AMMI19_31810 [BGG53391.1]
CE11
  AMMI19_03630 (LpxC) [BGG50573.1]
CBM48+GH13
  AMMI19_17000 (GlgX) [BGG51910.1]
  AMMI19_22600 (GlgB) [BGG52470.1]
CBM50
  AMMI19_11080 [BGG51318.1]